UMP biosynthesis via salvage pathway in Jejuia pallidilutea

Class: Pyrimidine metabolism. Proteins placed by automatic annotation (unreviewed entries).

Sub-pathway: UMP from uridine
Step 1 of 1: uridine/cytidine kinase (EC 2.7.1.48). Genes: JCM19538_1181 (A0A098LPC6)
  cytidine + ATP = CMP + ADP + H(+) [RHEA:24674]
  uridine + ATP = UMP + ADP + H(+) [RHEA:16825]
